Organism: Lolium perenne
Source: MapMan bin assignment (PLAZA 5.0)

Genes assigned to this bin (20):
V3.Lp_chr1_0G4592 V3.Lp_chr2_0G15688 V3.Lp_chr2_0G17760 V3.Lp_chr3_0G1970 V3.Lp_chr3_0G9172 V3.Lp_chr4_0G10842 V3.Lp_chr4_0G10856 V3.Lp_chr4_0G26642 V3.Lp_chr4_0G4606 V3.Lp_chr4_0G9604 V3.Lp_chr5_0G11322 V3.Lp_chr5_0G15088 V3.Lp_chr5_0G164 V3.Lp_chr5_0G252 V3.Lp_chr6_0G6336 V3.Lp_chr7_0.1G12246 V3.Lp_chr7_0.1G4826 V3.Lp_chr7_0.1G5310 V3.Lp_chr7_0.1G5314 V3.Lp_chr7_0.1G9276

MapMan bin: Protein modification > phosphorylation > TKL protein kinase superfamily > protein kinase (LRR-XI)
Identifier: 18.4.1.11
Parent bin: Protein modification > phosphorylation > TKL protein kinase superfamily
